A KEGG organism pathway
Organism: Candidatus Ecksteinia adelgidicola (Prokaryotes > Bacteria > other Gammaproteobacteria > unclassified Gammaproteobacteria)
Projected from a reference pathway through KEGG orthologs, so not all of it need apply to this organism.
Only part of this genome's gene assignments is listed here.

Reactions
Glycine <=> L-Serine. 5,10-Methylenetetrahydrofolate + Glycine + H2O <=> Tetrahydrofolate + L-Serine (R00945, EC 2.1.2.1). Catalysed by glycine hydroxymethyltransferase: glyA (F7X37_00399).

Name of this pathway: Cyanoamino acid metabolism - Candidatus Ecksteinia adelgidicola
KEGG pathway eag00460
Class: Metabolism > Metabolism of other amino acids
